Canavanine biosynthesis

Organism: Chenopodium quinoa
Source: Plant Reactome R-CQI-1119444; GO: amino acid biosynthetic process (GO:0008652)

Inferred computationally, by protein orthology, from the curated rice pathway; names of forms and residue numbers follow that pathway's proteins.

Parent pathway: Amino acid biosynthesis

Steps in order:

(1) L-canaline+carbamoyl-phosphate->O-ureidohomoserine+phosphate
Equation: L-canaline + CAP → O-ureidohomoserine + Pi
Takes place in: cytosol
Catalysed by: Ornithine carbamoyltransferase, ornithine carbamoyltransferase activity (EC 2.1.3.3)
Where:
  CAP = carbamoyl phosphate(2-)
  Ornithine carbamoyltransferase = any of LOC110720919, Homologues of ornithine carbamoyltransferase (LOC_OS02G47590)
  Homologues of ornithine carbamoyltransferase (LOC_OS02G47590) = any of LOC110717694, AUR62015395
Followed by: step 2

(2) O-ureidohomoserine+L-aspartate+ATP->canavaninosuccinate+AMP+diphosphate
Equation: O-ureidohomoserine + L-Asp + ATP → canavaninosuccinate + AMP + PPi
Takes place in: cytosol
Catalysed by: Homologues of argininosuccinate synthase (LOC_OS12G13320.1), argininosuccinate synthase activity (EC 6.3.4.5)
Where:
  L-Asp = L-aspartate(1-)
  Homologues of argininosuccinate synthase (LOC_OS12G13320.1) = any of LOC110705557, LOC110703812

Genes (5): AUR62015395, LOC110703812, LOC110705557, LOC110717694, LOC110720919